Metabolic network rhea_SCHPO of Schizosaccharomyces pombe (strain 972 / ATCC 24843) (Fission yeast): one group of reactions.

- fumarate reductase (NADH): NADH + H(+) + fumarate <=> NAD(+) + succinate [generic compartment 1]. Genes: osm1
- prephenate dehydrogenase (NADP(+)): NADP(+) + prephenate <=> NADPH + CO2 + 3-(4-hydroxyphenyl)pyruvate [generic compartment 1]. Genes: tyr1
- Delta(14)-sterol reductase: NADP(+) + 4,4-dimethyl-5alpha-cholesta-8,24-dien-3beta-ol <=> NADPH + H(+) + 4,4-dimethyl-5alpha-cholesta-8,14,24-trien-3beta-ol [generic compartment 1]. Genes: erg24
- enoyl-[acyl-carrier-protein] reductase (NADH): a (2E)-enoyl-[ACP] + NADH <=> a 2,3-saturated acyl-[ACP] + NAD(+) [generic compartment 1]. Genes: fas1
- enoyl-[acyl-carrier-protein] reductase: a (2E)-enoyl-[ACP] + NADPH <=> a 2,3-saturated acyl-[ACP] + NADP(+) [generic compartment 1]. Genes: etr1
- dihydroorotate dehydrogenase (quinone): (S)-dihydroorotate + a quinone <=> orotate + a quinol [generic compartment 1]. Genes: ura3
- trans-2-enoyl-CoA reductase (NADPH): a (2E)-enoyl-CoA + NADPH <=> NADP(+) + a 2,3-saturated acyl-CoA [generic compartment 1]. Genes: tsc13
- succinate dehydrogenase: succinate + a quinone <=> a quinol + fumarate [generic compartment 1]. Genes: sdh1 or sdh2
- tRNA-dihydrouridine(20) synthase [NAD(P)(+)]: uridine(20) in tRNA + NADPH <=> 5,6-dihydrouridine(20) in tRNA + NADP(+) [generic compartment 1]. Genes: dus2
- tRNA-dihydrouridine(20) synthase [NAD(P)(+)]: uridine(20) in tRNA + NADH <=> 5,6-dihydrouridine(20) in tRNA + NAD(+) [generic compartment 1]. Genes: dus2
- tRNA-dihydrouridine(20a/20b) synthase [NAD(P)(+)]: uridine(20a) in tRNA + NADPH <=> 5,6-dihydrouridine(20a) in tRNA + NADP(+) [generic compartment 1]. Genes: dus4
- tRNA-dihydrouridine(20a/20b) synthase [NAD(P)(+)]: uridine(20a) in tRNA + NADH <=> 5,6-dihydrouridine(20a) in tRNA + NAD(+) [generic compartment 1]. Genes: dus4
- tRNA-dihydrouridine(20a/20b) synthase [NAD(P)(+)]: uridine(20b) in tRNA + NADH <=> 5,6-dihydrouridine(20b) in tRNA + NAD(+) [generic compartment 1]. Genes: dus4
- tRNA-dihydrouridine(20a/20b) synthase [NAD(P)(+)]: uridine(20b) in tRNA + NADPH <=> 5,6-dihydrouridine(20b) in tRNA + NADP(+) [generic compartment 1]. Genes: dus4
- tRNA-dihydrouridine(47) synthase [NAD(P)(+)]: 5,6-dihydrouridine(47) in tRNA + NADP(+) <=> uridine(47) in tRNA + NADPH [generic compartment 1]. Genes: dus3
- tRNA-dihydrouridine(47) synthase [NAD(P)(+)]: 5,6-dihydrouridine(47) in tRNA + NAD(+) <=> uridine(47) in tRNA + NADH [generic compartment 1]. Genes: dus3
- tRNA-dihydrouridine(16/17) synthase [NAD(P)(+)]: 5,6-dihydrouridine(17) in tRNA + NADP(+) <=> uridine(17) in tRNA + NADPH [generic compartment 1]. Genes: dus1
- tRNA-dihydrouridine(16/17) synthase [NAD(P)(+)]: 5,6-dihydrouridine(17) in tRNA + NAD(+) <=> uridine(17) in tRNA + NADH [generic compartment 1]. Genes: dus1
- tRNA-dihydrouridine(16/17) synthase [NAD(P)(+)]: 5,6-dihydrouridine(16) in tRNA + NADP(+) <=> uridine(16) in tRNA + NADPH [generic compartment 1]. Genes: dus1
- tRNA-dihydrouridine(16/17) synthase [NAD(P)(+)]: 5,6-dihydrouridine(16) in tRNA + NAD(+) <=> uridine(16) in tRNA + NADH [generic compartment 1]. Genes: dus1
- protoporphyrinogen oxidase: protoporphyrin IX + 3 H2O2 <=> protoporphyrinogen IX + 3 O2 [generic compartment 1]. Genes: hem14
- precorrin-2 dehydrogenase: NADH + 2 H(+) + sirohydrochlorin <=> NAD(+) + precorrin-2 [generic compartment 1]. Genes: met8
- Delta(24(24(1)))-sterol reductase: ergosta-5,7,22,24(28)-tetraen-3beta-ol + NADPH + H(+) <=> NADP(+) + ergosterol [generic compartment 1]. Genes: erg4
- coproporphyrinogen oxidase: 2 CO2 + protoporphyrinogen IX + 2 H2O <=> 2 H(+) + O2 + coproporphyrinogen III [generic compartment 1]. Genes: hem13

Group: Oxidoreductases: acting on the CH-CH group of donors (EC 1.3)
